Glycerophospholipid metabolism - Streptococcus ruminantium
KEGG pathway srq00564
Organism: Streptococcus ruminantium (Prokaryotes > Bacteria > Bacilli > Streptococcus)
The steps and any description are KEGG's general ones. This genome's genes are matched to them by orthology.
Class: Metabolism > Lipid metabolism

[Reactions]
Phosphatidate => CDP-diacylglycerol. CTP + Phosphatidate <=> Diphosphate + CDP-diacylglycerol (R01799, EC 2.7.7.41). Catalysed by phosphatidate cytidylyltransferase: SR187_8950.
1,2-Diacyl-sn-glycerol => Phosphatidate. ATP + 1,2-Diacyl-sn-glycerol <=> ADP + Phosphatidate (R02240, EC 2.7.1.107). Catalysed by diacylglycerol kinase (ATP): SR187_3515.
sn-Glycero-3-phosphocholine => sn-Glycerol 3-phosphate + Choline. sn-Glycero-3-phosphocholine + H2O <=> Choline + sn-Glycerol 3-phosphate (R01030, EC 3.1.4.46). Catalysed by glycerophosphoryl diester phosphodiesterase: SR187_1110.
sn-Glycerol 3-phosphate <=> Glycerone phosphate. sn-Glycerol 3-phosphate + NAD+ <=> Glycerone phosphate + NADH + H+ (R00842, EC 1.1.1.94). Catalysed by glycerol-3-phosphate dehydrogenase (NAD(P)+): SR187_9400.
1-Acyl-sn-glycerol 3-phosphate => Phosphatidate. Phosphatidate + CoA <=> 1-Acyl-sn-glycerol 3-phosphate + Acyl-CoA (R02241, EC 2.3.1.51). Catalysed by 1-acyl-sn-glycerol-3-phosphate acyltransferase: SR187_6765.
sn-Glycerol 3-phosphate <=> Glycerone phosphate. sn-Glycerol 3-phosphate + NADP+ <=> Glycerone phosphate + NADPH + H+ (R00844, EC 1.1.1.94). Catalysed by glycerol-3-phosphate dehydrogenase (NAD(P)+): SR187_9400.
sn-Glycerol 3-phosphate => 1-Acyl-sn-glycerol 3-phosphate. Acyl phosphate + sn-Glycerol 3-phosphate <=> 1-Acyl-sn-glycerol 3-phosphate + Orthophosphate (R12241, EC 2.3.1.275). Catalysed by acyl phosphate:glycerol-3-phosphate acyltransferase: plsY (SR187_5515).
sn-Glycero-3-phosphoethanolamine => Ethanolamine + sn-Glycerol 3-phosphate. sn-Glycero-3-phosphoethanolamine + H2O <=> Ethanolamine + sn-Glycerol 3-phosphate (R01470, EC 3.1.4.46). Catalysed by glycerophosphoryl diester phosphodiesterase: SR187_1110.
CDP-diacylglycerol => Phosphatidylglycerophosphate. CDP-diacylglycerol + sn-Glycerol 3-phosphate <=> CMP + Phosphatidylglycerophosphate (R01801, EC 2.7.8.5). Catalysed by CDP-diacylglycerol---glycerol-3-phosphate 3-phosphatidyltransferase: SR187_10055.
Phosphatidylglycerol => Cardiolipin. 2 Phosphatidylglycerol <=> Cardiolipin + Glycerol (R07390, EC 2.7.8.-). Catalysed by cardiolipin synthase A/B: SR187_6360.
